Ubiquinone biosynthesis in Corvus brachyrhynchos

Class: Cofactor biosynthesis. Proteins placed by automatic annotation (unreviewed entries).

Member: 4-hydroxybenzoate polyprenyltransferase (EC 2.5.1.39). Genes: N302_14837 (A0A091F3S3)
  all-trans-decaprenyl diphosphate + 4-hydroxybenzoate = 4-hydroxy-3-(all-trans-decaprenyl)benzoate + diphosphate [RHEA:44564]
  menadiol + (2E,6E,10E)-geranylgeranyl diphosphate = menaquinol-4 + diphosphate [RHEA:74083]
Other members. Genes: N302_00802 (A0A091EHZ3), N302_06945 (A0A091F192)
